Organism: Campylobacter portucalensis. Proteins placed by automatic annotation (unreviewed entries).

Sub-pathway: (R)-pantoate from 3-methyl-2-oxobutanoate
Step 1 of 2: 3-methyl-2-oxobutanoate hydroxymethyltransferase (EC 2.1.2.11). Genes: panB (F1B92_07255, A0A6L5WLR0)
  (6R)-5,10-methylene-5,6,7,8-tetrahydrofolate + 3-methyl-2-oxobutanoate + H2O = 2-dehydropantoate + (6S)-5,6,7,8-tetrahydrofolate [RHEA:11824]

Sub-pathway: beta-alanine from L-aspartate
Step 1 of 1: aspartate 1-decarboxylase (EC 4.1.1.11). Genes: panD (F1B92_01490, A0A6L5WFM5)
  L-aspartate + H(+) = beta-alanine + CO2 [RHEA:19497]

Sub-pathway: (R)-pantothenate from (R)-pantoate and beta-alanine
Step 1 of 1: pantoate--beta-alanine ligase (AMP-forming) (EC 6.3.2.1). Genes: panC (F1B92_00265, A0A6L5WI03)
  (R)-pantoate + beta-alanine + ATP = (R)-pantothenate + AMP + diphosphate + H(+) [RHEA:10912]

Pathway: (R)-pantothenate biosynthesis (cofactor biosynthesis) in Campylobacter portucalensis.
